Organism: Prauserella marina DSM 45268, genome GCF_002240355.1 (Actinomycetota); 6 of 9 orthologous groups of one pathway present.

- SecA, Preprotein translocase subunit SecA (COG0653): BAY61_RS04660 (WP_091810870.1, 774 aa), BAY61_RS26310 (WP_091809340.1, 1106 aa)
- SecE, Preprotein translocase subunit SecE (COG0690): BAY61_RS02630 (WP_091802053.1, 151 aa)
- SecY, Preprotein translocase subunit SecY (COG0201): BAY61_RS02870 (WP_091802574.1, 435 aa)
- Srp, Signal recognition particle GTPase Srp/Ffh (COG0541): BAY61_RS06960 (WP_091800028.1, 516 aa)
- FtsY, Signal recognition particle GTPase FtsY (COG0552): BAY61_RS06765 (WP_091799924.1, 469 aa)
- YidC, Membrane protein insertase Oxa1/YidC/SpoIIIJ (COG0706): BAY61_RS31900 (WP_091806355.1, 365 aa)
Not found in this genome: SecB (COG1952), SecG (COG1314), Oxa1 (COG1422)

Pathway or system: Sec pathway.
